# Pinene, camphor and geraniol degradation - Aeoliella mucimassa
KEGG pathway amuc00907
Organism: Aeoliella mucimassa (Prokaryotes > Bacteria > Planctomycetota > Aeoliella)
The steps and any description are KEGG's general ones. This genome's genes are matched to them by orthology.
Only part of this genome's gene assignments is listed here.
Class: Metabolism > Metabolism of terpenoids and polyketides

[Reactions]
* 7-Methyl-3-oxo-6-octenoyl-CoA => 5-Methylhex-4-enoyl-CoA. 7-Methyl-3-oxo-6-octenoyl-CoA + CoA <=> 5-Methylhex-4-enoyl-CoA + Acetyl-CoA (R08091, EC 2.3.1.16). Catalysed by acetyl-CoA acyltransferase: fadA (Pan181_50100).
* (2E)-5-Methylhexa-2,4-dienoyl-CoA => 3-Hydroxy-5-methylhex-4-enoyl-CoA. (2E)-5-Methylhexa-2,4-dienoyl-CoA + H2O <=> 3-Hydroxy-5-methylhex-4-enoyl-CoA (R08093, EC 4.2.1.17). Catalysed by 3-hydroxyacyl-CoA dehydrogenase / enoyl-CoA hydratase / 3-hydroxybutyryl-CoA epimerase / enoyl-CoA isomerase: fadB (Pan181_50110).
* 3-Hydroxy-5-methylhex-4-enoyl-CoA => 5-Methyl-3-oxo-4-hexenoyl-CoA. 3-Hydroxy-5-methylhex-4-enoyl-CoA + NAD+ <=> 5-Methyl-3-oxo-4-hexenoyl-CoA + NADH + H+ (R08094, EC 1.1.1.35). Catalysed by 3-hydroxyacyl-CoA dehydrogenase / enoyl-CoA hydratase / 3-hydroxybutyryl-CoA epimerase / enoyl-CoA isomerase: fadB.
* 5-Methyl-3-oxo-4-hexenoyl-CoA => 3-Methylcrotonyl-CoA. 5-Methyl-3-oxo-4-hexenoyl-CoA + CoA <=> 3-Methylcrotonyl-CoA + Acetyl-CoA (R08095, EC 2.3.1.16). Catalysed by acetyl-CoA acyltransferase: fadA.
* cis-2-Methyl-5-isopropylhexa-2,5-dienoyl-CoA => 3-Hydroxy-2,6-dimethyl-5-methylene-heptanoyl-CoA. cis-2-Methyl-5-isopropylhexa-2,5-dienoyl-CoA + H2O <=> 3-Hydroxy-2,6-dimethyl-5-methylene-heptanoyl-CoA (R06411, EC 4.2.1.17). Catalysed by 3-hydroxyacyl-CoA dehydrogenase / enoyl-CoA hydratase / 3-hydroxybutyryl-CoA epimerase / enoyl-CoA isomerase: fadB.
* trans-2-Methyl-5-isopropylhexa-2,5-dienoyl-CoA => 3-Hydroxy-2,6-dimethyl-5-methylene-heptanoyl-CoA. trans-2-Methyl-5-isopropylhexa-2,5-dienoyl-CoA + H2O <=> 3-Hydroxy-2,6-dimethyl-5-methylene-heptanoyl-CoA (R06412, EC 4.2.1.17). Catalysed by 3-hydroxyacyl-CoA dehydrogenase / enoyl-CoA hydratase / 3-hydroxybutyryl-CoA epimerase / enoyl-CoA isomerase: fadB.
